# RNA biosynthesis > RNA polymerase II-dependent transcription > RNA polymerase-II assembly and nuclear import > assembly factor (RPAP3)

Organism: Davidia involucrata
Source: MapMan bin assignment (PLAZA 5.0)

Genes assigned to this bin (2):
- Dinv24447
- Dinv30896

Identifier: 15.3.1.1
Parent bin: RNA biosynthesis > RNA polymerase II-dependent transcription > RNA polymerase-II assembly and nuclear import
